Adenosylcobalamin biosynthesis in Kinneretia aquatilis

Class: Cofactor biosynthesis. Proteins placed by automatic annotation (unreviewed entries).

Sub-pathway: cob(II)yrinate a,c-diamide from precorrin-2 (aerobic route)
Step 1 of 10: precorrin-2 C(20)-methyltransferase (EC 2.1.1.130). Genes: cobI (C1O66_03240, A0A2N8L463)
  precorrin-2 + S-adenosyl-L-methionine = precorrin-3A + S-adenosyl-L-homocysteine + H(+) [RHEA:16841]

Sub-pathway: cob(II)yrinate a,c-diamide from sirohydrochlorin (anaerobic route)
Step 6 of 10: cobalt-precorrin-5B (C(1))-methyltransferase (EC 2.1.1.195). Genes: cbiD (C1O66_03230, A0A2N8L3W2)
  Co-precorrin-5B + S-adenosyl-L-methionine = Co-precorrin-6A + S-adenosyl-L-homocysteine [RHEA:26285]

Sub-pathway: adenosylcobalamin from cob(II)yrinate a,c-diamide
Step 2 of 7: corrinoid adenosyltransferase (EC 2.5.1.17). Genes: cobO (C1O66_11380, A0A2N8KXD8)
  2 cob(II)alamin + reduced [electron-transfer flavoprotein] + 2 ATP = 2 adenosylcob(III)alamin + 2 triphosphate + oxidized [electron-transfer flavoprotein] + 3 H(+) [RHEA:28671]
  2 cob(II)yrinate a,c diamide + reduced [electron-transfer flavoprotein] + 2 ATP = 2 adenosylcob(III)yrinate a,c-diamide + 2 triphosphate + oxidized [electron-transfer flavoprotein] + 3 H(+) [RHEA:11528]
Step 5 of 7: adenosylcobinamide-phosphate guanylyltransferase (EC 2.7.7.62); adenosylcobinamide kinase (EC 2.7.1.156). Genes: C1O66_11350 (A0A2N8KX64)
  adenosylcob(III)inamide phosphate + GTP + H(+) = adenosylcob(III)inamide-GDP + diphosphate [RHEA:22712]
  adenosylcob(III)inamide + ATP = adenosylcob(III)inamide phosphate + ADP + H(+) [RHEA:15769]
  adenosylcob(III)inamide + GTP = adenosylcob(III)inamide phosphate + GDP + H(+) [RHEA:15765]
Step 7 of 7: adenosylcobinamide-GDP ribazoletransferase (EC 2.7.8.26). Genes: cobS (C1O66_11420, A0A2N8L1Z2)
  alpha-ribazole 5'-phosphate + adenosylcob(III)inamide-GDP = adenosylcob(III)alamin 5'-phosphate + GMP + H(+) [RHEA:23560]
  alpha-ribazole + adenosylcob(III)inamide-GDP = adenosylcob(III)alamin + GMP + H(+) [RHEA:16049]

Not placed at a step:
Other members. Genes: cobD (C1O66_21575, A0A2N8KS65), cobD (C1O66_11385, A0A2N8KX79), cobQ (C1O66_11395, A0A2N8L1W7), cobM (C1O66_03215, A0A2N8L3W3), C1O66_03225 (A0A2N8L3X3), cobJ (C1O66_03255, A0A2N8L3X7), C1O66_03235 (A0A2N8L3Y0)
